Organism: Plenodomus lingam JN3. Proteins placed by automatic annotation (unreviewed entries).

Other members. Genes: LEMA_P056180.1 (E4ZMP3), LEMA_P112010.1 (E4ZY37), LEMA_P018810.1 (E5AAR0)

Pathway: protein sumoylation (protein modification) in Plenodomus lingam JN3.
